TRNA-queuosine biosynthesis in Histidinibacterium aquaticum

Class: tRNA modification. Proteins placed by automatic annotation (unreviewed entries).

Member: tRNA-guanosine(34) preQ1 transglycosylase (EC 2.4.2.29). Genes: tgt (F3S47_06725, A0A5J5GL05)
  7-aminomethyl-7-carbaguanine + guanosine(34) in tRNA = 7-aminomethyl-7-carbaguanosine(34) in tRNA + guanine [RHEA:24104]
Member: S-adenosylmethionine:tRNA ribosyltransferase-isomerase (EC 2.4.99.17). Genes: queA (F3S47_06885, A0A5J5GKX3)
  7-aminomethyl-7-carbaguanosine(34) in tRNA + S-adenosyl-L-methionine = epoxyqueuosine(34) in tRNA + adenine + L-methionine + 2 H(+) [RHEA:32155]
Member: epoxyqueuosine reductase (EC 1.17.99.6). Genes: queG (F3S47_12905, A0A5J5GHE5)
  epoxyqueuosine(34) in tRNA + AH2 = queuosine(34) in tRNA + A + H2O [RHEA:32159]
